Alanine and aspartate metabolism in Reyranella massiliensis 521
Subsystem of AGORA2 Reyranella massiliensis 521, a genome-scale metabolic model of Reyranella massiliensis 521, version 2.01. It holds 10 reactions and 21 genes.

1. Alanine dehydrogenase (EC 1.4.1.1) (ALAD_R)
   L-alanine + H2O + NAD+ <-> H+ + NADH + Ammonium + Pyruvate  (cytosol)
   Genes: BN60_RS23575

2. ala-L[c]:3-oxopropanoate aminotransferase (L_ALAOPAT), EC 2.6.1.18
   2-methyl-3-oxopropanoate + L-alanine <-> (S)-3-aminoisobutyric acid + Pyruvate  (cytosol)
   Genes: BN60_RS06645 or BN60_RS16830

3. Alanine Racemase (ALAR), EC 5.1.1.1
   L-alanine <-> D-alanine  (cytosol)
   Genes: BN60_RS08005

4. D-alanine--D-alanine ligase (EC 6.3.2.4) (ALAALA)
   2 D-alanine + ATP -> ADP + D-Alanyl-D-alanine + H+ + phosphate  (cytosol)

5. D-Amino acid dehydrogenase (DAAD), EC 1.4.99.1
   D-alanine + FAD + H2O -> FADH2 + Ammonium + Pyruvate  (cytosol)
   Genes: BN60_RS10720 or BN60_RS20060

6. Argininosuccinate Lyase (ARGSL), EC 4.3.2.1
   N(omega)-(L-Arginino)succinate <-> L-arginine + Fumarate  (cytosol)
   Genes: BN60_RS15080

7. Argininosuccinate Synthase (ARGSS), EC 6.3.4.5
   L-aspartate + ATP + L-citrulline -> AMP + N(omega)-(L-Arginino)succinate + H+ + Diphosphate  (cytosol)
   Genes: BN60_RS25650

8. Asparagine Synthase (Glutamine-Hydrolysing) (ASNS1), EC 6.3.5.4
   L-aspartate + ATP + L-glutamine + H2O -> AMP + L-asparagine + L-glutamate + H+ + Diphosphate  (cytosol)
   Genes: BN60_RS07500

9. L-Asparagine Amidohydrolase / Cyanoamino Acid Metabolism / Nitrogen Metabolism Ec:3.5.1.1 Ec:3.5.1.38 (r0127)
   L-asparagine + H2O -> L-aspartate + Ammonium  (cytosol)
   Genes: BN60_RS19475

10. Aspartate Transaminase (ASPTA), EC 2.6.1.1
   2-Oxoglutarate + L-aspartate <-> L-glutamate + Oxaloacetate  (cytosol)
   Genes: BN60_RS14180 or BN60_RS00955 or BN60_RS02030 or BN60_RS02345 or BN60_RS16405 or BN60_RS08645 or BN60_RS09250 or BN60_RS11100 or BN60_RS19465 or BN60_RS02140 or BN60_RS04950

Genes: BN60_RS23575, BN60_RS08005, BN60_RS15080, BN60_RS25650, BN60_RS07500, BN60_RS14180, BN60_RS00955, BN60_RS02030, BN60_RS02345, BN60_RS16405, BN60_RS08645, BN60_RS09250, BN60_RS11100, BN60_RS19465, BN60_RS02140, BN60_RS04950, BN60_RS10720, BN60_RS20060, BN60_RS06645, BN60_RS16830, BN60_RS19475